Organism: Glycine max
Source: MapMan bin assignment (PLAZA 5.0)

Genes assigned to this bin (3):
- LOC100305914 (unknown LOC100305914)
- Glyma.08G365700
- LOC100806791 (protein ABA DEFICIENT 4, chloroplastic)

MapMan bin: Secondary metabolism > terpenoids > carotenoid biosynthesis > xanthophylls > neoxanthin synthase (ABA4)
Identifier: 9.1.6.2.4
Parent bin: Secondary metabolism > terpenoids > carotenoid biosynthesis > xanthophylls
